Organism: Epichloe festucae Fl1. Proteins placed by automatic annotation (unreviewed entries).

Sub-pathway: L-ornithine and urea from L-arginine
Step 1 of 1: arginase (EC 3.5.3.1). Genes: AGA1 (C2857_001164, A0A7S9PRR1)
  L-arginine + H2O = urea + L-ornithine [RHEA:20569]

Pathway: urea cycle (nitrogen metabolism) in Epichloe festucae Fl1.
